Organism: Pseudoalteromonas piratica. Proteins placed by automatic annotation (unreviewed entries).

Other members. Genes: efp (OM33_01125, A0A0A7EBN4)

Pathway: polypeptide chain elongation (protein biosynthesis) in Pseudoalteromonas piratica.
